Purine nucleoside salvage in Tuber borchii

Class: Purine metabolism. Proteins placed by automatic annotation (unreviewed entries).

Member: purine-nucleoside phosphorylase (EC 2.4.2.1). Genes: B9Z19DRAFT_1101660 (A0A2T6ZQS3)
  a purine D-ribonucleoside + phosphate = a purine nucleobase + alpha-D-ribose 1-phosphate [RHEA:19805]
